EMBL GEMs Azohydromonas lata NBRC 102462: Glycine, serine, alanine, and threonine metabolism
Organism: Azohydromonas lata NBRC 102462
4 reactions and 5 genes.
The model file names no subsystems; reactions are grouped by the subsystem or pathway that their identifiers have in BiGG, VMH, KEGG or MetaCyc, so a group may be only a fragment of its pathway.

1. Glycine C acetyltransferase  irreversible, EC 2.3.1.37
   L-2-Amino-3-oxobutanoate + CoA → Acetyl-CoA + Glycine  (cytosol)
   Genes: WP_066333294.1

2. HSDx, EC 1.1.1.3
   L-Homoserine + NAD+ ⇌ L-Aspartate 4-semialdehyde + H+ + NADH  (cytosol)
   Genes: WP_066340083.1

3. L-allo-Threonine Aldolase, EC 4.1.2.5
   L-Allo-threonine → Acetaldehyde + Glycine  (cytosol)
   Genes: WP_066334498.1 or WP_066341146.1 or WP_066342174.1

4. Threonine aldolase, EC 4.1.2.5
   L-Threonine → Acetaldehyde + Glycine  (cytosol)
   Genes: WP_066341146.1 or WP_066342174.1